FMN biosynthesis in Lysobacter soli

Class: Cofactor biosynthesis. Proteins placed by automatic annotation (unreviewed entries).

Sub-pathway: FMN from riboflavin (ATP route)
Step 1 of 1: riboflavin kinase (EC 2.7.1.26); FAD synthase (EC 2.7.7.2). Genes: DX912_02095 (A0A3D8VJJ4)
  riboflavin + ATP = FMN + ADP + H(+) [RHEA:14357]
  FMN + ATP + H(+) = FAD + diphosphate [RHEA:17237]
